Valine, leucine and isoleucine biosynthesis - Delphinapterus leucas (beluga whale)
KEGG pathway dle00290
Organism: Delphinapterus leucas (beluga whale) (Eukaryotes > Animals > Mammals > Artiodactyla)
Projected from a reference pathway through KEGG orthologs, so not all of it need apply to this organism.
Class: Metabolism > Amino acid metabolism

## Reactions
- 3-Methyl-2-oxobutanoic acid => L-Valine. L-Valine + 2-Oxoglutarate <=> 3-Methyl-2-oxobutanoic acid + L-Glutamate (R01214, EC 2.6.1.42). Catalysed by branched-chain amino acid aminotransferase: BCAT1 (111176570), BCAT2 (111180644).
- (S)-3-Methyl-2-oxopentanoic acid => L-Isoleucine. L-Isoleucine + 2-Oxoglutarate <=> (S)-3-Methyl-2-oxopentanoic acid + L-Glutamate (R02199, EC 2.6.1.42). Catalysed by branched-chain amino acid aminotransferase: BCAT1, BCAT2.
- L-Threonine => 2-Oxobutanoate. L-Threonine <=> 2-Oxobutanoate + Ammonia (R00996, EC 4.3.1.19). Catalysed by L-serine/L-threonine ammonia-lyase: SDS (111162672), SDSL (111162775).
- L-Leucine <=> 4-Methyl-2-oxopentanoate. L-Leucine + 2-Oxoglutarate <=> 4-Methyl-2-oxopentanoate + L-Glutamate (R01090, EC 2.6.1.42). Catalysed by branched-chain amino acid aminotransferase: BCAT1, BCAT2.
